Pathway: Drug metabolism - other enzymes - Polistes canadensis
KEGG pathway pcf00983
Organism: Polistes canadensis (Eukaryotes > Animals > Insects > Hymenoptera)
Projected from a reference pathway through KEGG orthologs, so not all of it need apply to this organism.
Class: Metabolism > Xenobiotics biodegradation and metabolism

Reactions:
- Fluorouracil (JP19/USP/INN) => 5,6-Dihydro-5-fluorouracil. 5-FU + NADPH + H+ <=> 5,6-Dihydro-5-fluorouracil + NADP+ (R08226, EC 1.3.1.2). Catalysed by dihydropyrimidine dehydrogenase (NADP+): su(r) (106791840).
- 5,6-Dihydro-5-fluorouracil => alpha-Fluoro-beta-ureidopropionic acid. 5,6-Dihydro-5-fluorouracil + H2O <=> alpha-Fluoro-beta-ureidopropionic acid (R08227, EC 3.5.2.2). Catalysed by dihydropyrimidinase: CRMP (106787083).
- alpha-Fluoro-beta-ureidopropionic acid => alpha-Fluoro-beta-alanine. alpha-Fluoro-beta-ureidopropionic acid + H2O <=> alpha-Fluoro-beta-alanine + CO2 + Ammonia (R08228, EC 3.5.1.6). Catalysed by beta-ureidopropionase: pyd3 (106785080).
- Fluorouracil (JP19/USP/INN) <=> 5-Fluorouridine. 5-FU + alpha-D-Ribose 1-phosphate <=> 5-Fluorouridine + Orthophosphate (R08229, EC 2.4.2.3). Catalysed by uridine phosphorylase: 106787251.
- 5-Fluorouridine => 5-Fluorouridine monophosphate. 5-Fluorouridine + ATP <=> 5-Fluorouridine monophosphate + ADP (R08232, EC 2.7.1.48). Catalysed by uridine kinase: Uck (106786927), l(2)k01209 (106785198).
- 5-Fluorouridine monophosphate => 5-Fluorouridine diphosphate. ATP + 5-Fluorouridine monophosphate <=> ADP + 5-Fluorouridine diphosphate (R11891, EC 2.7.4.14). Catalysed by UMP-CMP kinase: Dak1 (106792326).
- 5-Fluorouridine diphosphate => 5-Fluorodeoxyuridine diphosphate. 5-Fluorodeoxyuridine diphosphate + Thioredoxin disulfide + H2O <=> 5-Fluorouridine diphosphate + Thioredoxin (R11893, EC 1.17.4.1). Catalysed by ribonucleoside-diphosphate reductase subunit M1: RnrL (106787688), 106788628; ribonucleoside-diphosphate reductase subunit M2: RnrS (106792164).
- 5-Fluorodeoxyuridine diphosphate => 5-Fluorodeoxyuridine triphosphate. ATP + 5-Fluorodeoxyuridine diphosphate <=> ADP + 5-Fluorodeoxyuridine triphosphate (R11895, EC 2.7.4.6). Catalysed by nucleoside-diphosphate kinase: nmdyn-D6 (106783809), awd (106792177), nmdyn-D7 (106793828).
- 5-Fluorodeoxyuridine triphosphate => 5-Fluorodeoxyuridine monophosphate. 5-Fluorodeoxyuridine triphosphate + H2O <=> 5-Fluorodeoxyuridine monophosphate + Diphosphate (R11896, EC 3.6.1.23). Catalysed by dUTP diphosphatase: 106790380.
- 5-Fluorodeoxyuridine monophosphate => 5-Fluorodeoxyuridine diphosphate. ATP + 5-Fluorodeoxyuridine monophosphate <=> ADP + 5-Fluorodeoxyuridine diphosphate (R11892, EC 2.7.4.14). Catalysed by UMP-CMP kinase: Dak1.
- 5-Fluorouridine diphosphate => 5-Fluorouridine triphosphate. ATP + 5-Fluorouridine diphosphate <=> ADP + 5-Fluorouridine triphosphate (R11894, EC 2.7.4.6). Catalysed by nucleoside-diphosphate kinase: nmdyn-D6, awd, nmdyn-D7.
- Fluorouracil (JP19/USP/INN) => 5-Fluorouridine monophosphate. 5-FU + 5-Phospho-alpha-D-ribose 1-diphosphate <=> 5-Fluorouridine monophosphate + Diphosphate (R08231, EC 2.4.2.10). Catalysed by uridine monophosphate synthetase: r-l (106787491).
- Mercaptopurine (INN) => 6-Thiourate. 6-Mercaptopurine + 2 H2O + 2 Oxygen <=> 6-Thiourate + 2 Hydrogen peroxide (R08235, EC 1.17.3.2). Catalysed by xanthine dehydrogenase/oxidase: ry (106790306), 106785781, 106786804.
- 6-Thioinosine-5'-monophosphate => 6-Thioxanthine 5'-monophosphate. 6-Thioinosine-5'-monophosphate + NAD+ + H2O <=> 6-Thioxanthine 5'-monophosphate + NADH + H+ (R08240, EC 1.1.1.205). Catalysed by IMP dehydrogenase: ras (106791887).
- 6-Thioxanthine 5'-monophosphate => 6-Thioguanosine monophosphate. 6-Thioxanthine 5'-monophosphate + ATP + L-Glutamine + H2O <=> 6-Thioguanosine monophosphate + AMP + Diphosphate + L-Glutamate (R08244, EC 6.3.5.2). Catalysed by GMP synthase (glutamine-hydrolysing): bur (106784048).
- 6-Mercaptopurine ribonucleoside triphosphate => 6-Thioinosine-5'-monophosphate. 6-Mercaptopurine ribonucleoside triphosphate + H2O <=> 6-Thioinosine-5'-monophosphate + Diphosphate (R08243, EC 3.6.1.66). Catalysed by XTP/dITP diphosphohydrolase: 106788366.
- Hepatotoxins => R-S-Glutathione. Hepatotoxins + Glutathione <=> R-S-Glutathione (R11905, EC 2.5.1.18). Catalysed by glutathione S-transferase: 106788874, 106786293, 106786305, 106789332, gfzf (106787378), GstT3 (106788388), 106791524, 106791532.
- SN-38 => SN38 glucuronide. SN-38 + UDP-glucuronate <=> SN38 glucuronide + UDP (R08259, EC 2.4.1.17). Catalysed by glucuronosyltransferase: 106787294, 106787296, 106793669, 106793670, 106787476, 106788575, 106783578, 106790922, Ugt50B3 (106783961).
- SN38 glucuronide => SN-38. SN38 glucuronide + H2O <=> SN-38 + D-Glucuronate (R08260, EC 3.2.1.31). Catalysed by beta-glucuronidase: 106787398.

Compounds on the reference map, across all species:
NAD+; NADP+; R-S-Glutathione; 6-Mercaptopurine; 5-Fluorodeoxyuridine monophosphate; 6-Thioinosine-5'-monophosphate; Hydrazine; Fluoroacetate; Azathioprine; Isoniazid; Isonicotinic acid; Acetylhydrazine; N-Acetylisoniazid; Thioguanine; 5-FU; SN-38; SN38 glucuronide; 5-Fluorodeoxyuridine; Capecitabine; Tegafur; 5'-Deoxy-5-fluorouridine; Carmofur; APC; NPC; 6-Thiourate; 6-Methylmercaptopurine; 6-Methylthiopurine 5'-monophosphate ribonucleotide; 6-Mercaptopurine ribonucleoside 5'-diphosphate; 6-Mercaptopurine ribonucleoside triphosphate; 6-Thioxanthine 5'-monophosphate; 6-Thioguanosine monophosphate; 6-Methylthioguanosine monophosphate; 1-Methyl-4-nitroimidazole; N,N'-Diacetylhydrazine; Isonicotinylglycine; Isoniazid pyruvate; Isoniazid alpha-ketoglutaric acid; 5,6-Dihydro-5-fluorouracil; alpha-Fluoro-beta-ureidopropionic acid; alpha-Fluoro-beta-alanine; 5-Fluorouridine; 5-Fluorouridine monophosphate; 5'-Deoxy-5-fluorocytidine; Irinotecan; 5-Fluorouridine diphosphate; 5-Fluorouridine triphosphate; 5-Fluorodeoxyuridine diphosphate; 5-Fluorodeoxyuridine triphosphate; Isonicotinoyl radical; Hepatotoxins; Isonicotinoyl-NAD adduct; Isonicotinoyl-NADP adduct
